One subsystem of EMBL GEMs Williamsia muralis NBRC 105860, a genome-scale metabolic model of Williamsia muralis NBRC 105860: 8 reactions and 2 genes.
The model file names no subsystems; reactions are grouped by the subsystem or pathway that their identifiers have in BiGG, VMH, KEGG or MetaCyc, so a group may be only a fragment of its pathway.

reaction | equation | compartment | EC | gene rule | PMID
FMN dependent monooxygenase  ethanesulfonate | O2 + Ethanesulfonate + Flavin mononucleotide reduced => Acetaldehyde + FMN + H+ + H2O + Sulfite | cytosol | - | WP_062796753.1 | -
Sulfite reductase  NADPH2 | 4 H+ + 3 NADPH + Sulfite => 3 H2O + Hydrogen sulfide + 3 NADP+ | cytosol | 1.8.1.2 | WP_062799609.1 | -
FmnRD dependent monooxygenase  methanesulfonate | Methanesulfonate + O2 + Flavin mononucleotide reduced => Formaldehyde + FMN + H+ + H2O + Sulfite | cytosol | - | WP_062796753.1 | -
FMN dependent monooxygenase  butanesulfonate | O2 + Butanesulfonate + Flavin mononucleotide reduced => Butanal + FMN + H+ + H2O + Sulfite | cytosol | - | WP_062796753.1 | -
FMN dependent monooxygenase  hexanesulfonate | O2 + Flavin mononucleotide reduced + Hexanesulfonate => FMN + H+ + H2O + Sulfite + Hexanal | cytosol | - | WP_062796753.1 | -
FMN dependent monooxygenase  taurine | O2 + Taurine + Flavin mononucleotide reduced => FMN + H+ + H2O + Sulfite + Aminoacetaldehyde | cytosol | - | WP_062796753.1 | -
FMN dependent monooxygenase  sulfoacetate | O2 + Flavin mononucleotide reduced + Sulfoacetate => FMN + Glyoxylate + H+ + H2O + Sulfite | cytosol | - | WP_062796753.1 | -
FMN dependent monooxygenase  isethionate | O2 + Flavin mononucleotide reduced + Isethionate => FMN + Glycolaldehyde + H+ + H2O + Sulfite | cytosol | - | WP_062796753.1 | -

Genes: WP_062796753.1, WP_062799609.1

Subsystem: Phosphate and sulfur